Pathway: Glycolysis / Gluconeogenesis - Streptomyces peucetius subsp. caesius
KEGG pathway speu00010
Organism: Streptomyces peucetius subsp. caesius (Prokaryotes > Bacteria > Actinomycetota > Streptomyces)
The steps and any description are KEGG's general ones. This genome's genes are matched to them by orthology.
Class: Metabolism > Carbohydrate metabolism

Glycolysis is the process of converting glucose into pyruvate and generating small amounts of ATP (energy) and NADH (reducing power). It is a central pathway that produces important precursor metabolites: six-carbon compounds of glucose-6P and fructose-6P and three-carbon compounds of glycerone-P, glyceraldehyde-3P, glycerate-3P, phosphoenolpyruvate, and pyruvate. Acetyl-CoA, another important precursor metabolite, is produced by oxidative decarboxylation of pyruvate. When the enzyme genes of this pathway are examined in completely sequenced genomes, the reaction steps of three-carbon compounds from glycerone-P to pyruvate form a conserved core module, which is found in almost all organisms and which sometimes contains operon structures in bacterial genomes. Gluconeogenesis is a synthesis pathway of glucose from noncarbohydrate precursors. It is essentially a reversal of glycolysis with minor variations of alternative paths.

Pyruvate oxidation, pyruvate => acetyl-CoA (module M00307, complete in this genome)
Step 1: Pyruvate + Thiamin diphosphate => 2-(alpha-Hydroxyethyl)thiamine diphosphate. Pyruvate + Thiamin diphosphate <=> 2-(alpha-Hydroxyethyl)thiamine diphosphate + CO2 (R00014, EC 1.2.4.1). Catalysed by pyruvate dehydrogenase E1 component: aceE (CGZ69_09460), aceE (CGZ69_10875).
Step 2: 2-(alpha-Hydroxyethyl)thiamine diphosphate + Enzyme N6-(lipoyl)lysine <=> [Dihydrolipoyllysine-residue acetyltransferase] S-acetyldihydrolipoyllysine + Thiamin diphosphate (R03270, EC 1.2.4.1). Catalysed by pyruvate dehydrogenase E1 component: aceE.
Step 3: [Dihydrolipoyllysine-residue acetyltransferase] S-acetyldihydrolipoyllysine <=> Acetyl-CoA + Enzyme N6-(dihydrolipoyl)lysine. Acetyl-CoA + Enzyme N6-(dihydrolipoyl)lysine <=> CoA + [Dihydrolipoyllysine-residue acetyltransferase] S-acetyldihydrolipoyllysine (R02569, EC 2.3.1.12). Catalysed by pyruvate dehydrogenase E2 component (dihydrolipoyllysine-residue acetyltransferase): sucB (CGZ69_09450).
  Alternative to steps 1-3: Pyruvate => Acetyl-CoA. Pyruvate + CoA + NAD+ <=> Acetyl-CoA + CO2 + NADH + H+ (R00209, EC 1.2.1.104). Catalysed by pyruvate dehydrogenase E1 component: aceE; dihydrolipoyl dehydrogenase: lpdA (CGZ69_09445), lpdA (CGZ69_32300); pyruvate dehydrogenase E2 component (dihydrolipoyllysine-residue acetyltransferase): sucB. Alternatively: 2 Reduced ferredoxin + Acetyl-CoA + CO2 + 2 H+ <=> 2 Oxidized ferredoxin + Pyruvate + CoA (R01196, EC 1.2.7.11). Catalysed by 2-oxoglutarate/2-oxoacid ferredoxin oxidoreductase subunit alpha: CGZ69_20755; 2-oxoglutarate/2-oxoacid ferredoxin oxidoreductase subunit beta: CGZ69_20750.
Step 4: Enzyme N6-(dihydrolipoyl)lysine <=> Enzyme N6-(lipoyl)lysine. Enzyme N6-(dihydrolipoyl)lysine + NAD+ <=> Enzyme N6-(lipoyl)lysine + NADH + H+ (R07618, EC 1.8.1.4). Catalysed by dihydrolipoyl dehydrogenase: lpdA.

Glycolysis (Embden-Meyerhof pathway), glucose => pyruvate (module M00001, partly present)
Step 1: alpha-D-Glucose => alpha-D-Glucose 6-phosphate. ATP + alpha-D-Glucose <=> ADP + alpha-D-Glucose 6-phosphate (R01786, EC 2.7.1.2). Catalysed by glucokinase: CGZ69_02075, CGZ69_04190, CGZ69_16240, CGZ69_30250. Alternatively: Polyphosphate + alpha-D-Glucose <=> Polyphosphate + alpha-D-Glucose 6-phosphate (R02189, EC 2.7.1.63). Catalysed by polyphosphate glucokinase: CGZ69_22820.
Step 2: alpha-D-Glucose 6-phosphate <=> D-Fructose 6-phosphate (R13199, EC 5.3.1.9). Catalysed by glucose-6-phosphate isomerase: CGZ69_08320.
Step 3: D-Fructose 6-phosphate => D-Fructose 1,6-bisphosphate. ATP + D-Fructose 6-phosphate <=> ADP + D-Fructose 1,6-bisphosphate (R00756, EC 2.7.1.11). Catalysed by ATP-dependent phosphofructokinase / diphosphate-dependent phosphofructokinase: CGZ69_04695, CGZ69_09175, CGZ69_24945.
Step 4: D-Fructose 1,6-bisphosphate <=> Glycerone phosphate + D-Glyceraldehyde 3-phosphate (R01068, EC 4.1.2.13). Catalysed by fructose-bisphosphate aldolase, class II: CGZ69_19105, CGZ69_33040.
Step 5: Glycerone phosphate <=> D-Glyceraldehyde 3-phosphate. Reaction R01015. No gene is listed for this step.
Step 6: D-Glyceraldehyde 3-phosphate <=> 3-Phospho-D-glyceroyl phosphate. D-Glyceraldehyde 3-phosphate + Orthophosphate + NAD+ <=> 3-Phospho-D-glyceroyl phosphate + NADH + H+ (R01061, EC 1.2.1.12). Catalysed by glyceraldehyde 3-phosphate dehydrogenase (phosphorylating): gap (CGZ69_01205), gap (CGZ69_08345), gap (CGZ69_32060).
Step 7: 3-Phospho-D-glyceroyl phosphate <=> 3-Phospho-D-glycerate. ATP + 3-Phospho-D-glycerate <=> ADP + 3-Phospho-D-glyceroyl phosphate (R01512, EC 2.7.2.3). Catalysed by phosphoglycerate kinase: pgk (CGZ69_08340).
Step 8: 3-Phospho-D-glycerate <=> 2-Phospho-D-glycerate. 2-Phospho-D-glycerate <=> 3-Phospho-D-glycerate (R01518, EC 5.4.2.11). Catalysed by 2,3-bisphosphoglycerate-dependent phosphoglycerate mutase: CGZ69_16425.
Step 9: 2-Phospho-D-glycerate <=> Phosphoenolpyruvate. 2-Phospho-D-glycerate <=> Phosphoenolpyruvate + H2O (R00658, EC 4.2.1.11). Catalysed by enolase 1/2/3: CGZ69_14050.
Step 10: Phosphoenolpyruvate => Pyruvate. ATP + Pyruvate <=> ADP + Phosphoenolpyruvate (R00200, EC 2.7.1.40). Catalysed by pyruvate kinase: pyk (CGZ69_08605), pyk (CGZ69_24930).

Gluconeogenesis, oxaloacetate => fructose-6P (module M00003, partly present)
Step 1: Oxaloacetate => Phosphoenolpyruvate. GTP + Oxaloacetate <=> GDP + Phosphoenolpyruvate + CO2 (R00431, EC 4.1.1.32). Catalysed by phosphoenolpyruvate carboxykinase (GTP): CGZ69_22460. Alternatively: ITP + Oxaloacetate <=> IDP + Phosphoenolpyruvate + CO2 (R00726, EC 4.1.1.32). Catalysed by phosphoenolpyruvate carboxykinase (GTP): CGZ69_22460.
Step 2: Phosphoenolpyruvate <=> 2-Phospho-D-glycerate. Reaction R00658 (CGZ69_14050), as in step 9 of module M00001.
Step 3: 2-Phospho-D-glycerate <=> 3-Phospho-D-glycerate. Reaction R01518 (CGZ69_16425), as in step 8 of module M00001.
Step 4: 3-Phospho-D-glycerate <=> 3-Phospho-D-glyceroyl phosphate. Reaction R01512 (pgk), as in step 7 of module M00001.
Step 5: 3-Phospho-D-glyceroyl phosphate <=> D-Glyceraldehyde 3-phosphate. Reaction R01061 (gap), as in step 6 of module M00001.
Step 6: D-Glyceraldehyde 3-phosphate <=> Glycerone phosphate. Reaction R01015. No gene is listed for this step.
Step 7: Glycerone phosphate + D-Glyceraldehyde 3-phosphate <=> D-Fructose 1,6-bisphosphate. Reaction R01068 (CGZ69_19105, CGZ69_33040), as in step 4 of module M00001.
Step 8: D-Fructose 1,6-bisphosphate => D-Fructose 6-phosphate. D-Fructose 1,6-bisphosphate + H2O <=> D-Fructose 6-phosphate + Orthophosphate (R00762, EC 3.1.3.11). Catalysed by fructose-1,6-bisphosphatase II: glpX (CGZ69_22790).

Further reactions
  alpha-D-Glucose <=> beta-D-Glucose (R01602, EC 5.1.3.3). Catalysed by aldose 1-epimerase: CGZ69_19095.
  beta-D-Glucose => beta-D-Glucose 6-phosphate. ATP + beta-D-Glucose <=> ADP + beta-D-Glucose 6-phosphate (R01600, EC 2.7.1.2). Catalysed by glucokinase: CGZ69_02075, CGZ69_04190, CGZ69_16240, CGZ69_30250.
  beta-D-Glucose => beta-D-Glucose 6-phosphate. Polyphosphate + beta-D-Glucose <=> Polyphosphate + beta-D-Glucose 6-phosphate (R02187, EC 2.7.1.63). Catalysed by polyphosphate glucokinase: CGZ69_22820.
  alpha-D-Glucose 6-phosphate <=> beta-D-Glucose 6-phosphate (R02739, EC 5.3.1.9). Catalysed by glucose-6-phosphate isomerase: CGZ69_08320.
  alpha-D-Glucose 6-phosphate <=> beta-D-Fructose 6-phosphate (R02740, EC 5.3.1.9). Catalysed by glucose-6-phosphate isomerase: CGZ69_08320.
  D-Fructose 6-phosphate <=> D-Fructose 1,6-bisphosphate. Diphosphate + D-Fructose 6-phosphate <=> Orthophosphate + D-Fructose 1,6-bisphosphate (R00764, EC 2.7.1.90). Catalysed by ATP-dependent phosphofructokinase / diphosphate-dependent phosphofructokinase: CGZ69_04695, CGZ69_09175, CGZ69_24945.
  Pyruvate <=> Phosphoenolpyruvate. ATP + Pyruvate + Orthophosphate <=> AMP + Phosphoenolpyruvate + Diphosphate (R00206, EC 2.7.9.1). Catalysed by pyruvate, orthophosphate dikinase: CGZ69_02640, CGZ69_11335.
  Acetyl-CoA => Acetate. ATP + Acetate + CoA <=> ADP + Acetyl-CoA + Orthophosphate (R00229, EC 6.2.1.13). Catalysed by acetate---CoA ligase (ADP-forming): CGZ69_15535.
  Acetate => Acetyl-CoA. ATP + Acetate + CoA <=> AMP + Diphosphate + Acetyl-CoA (R00235, EC 6.2.1.1). Catalysed by acetyl-CoA synthetase: acs (CGZ69_19505).
  Acetaldehyde <=> Acetate. Acetaldehyde + NAD+ + H2O <=> Acetate + NADH + H+ (R00710, EC 1.2.1.3). Catalysed by aldehyde dehydrogenase (NAD+): CGZ69_10460, CGZ69_19755, CGZ69_22150, CGZ69_34025.
  Acetaldehyde <=> Acetate. Acetaldehyde + NADP+ + H2O <=> Acetate + NADPH + H+ (R00711, EC 1.2.1.-). Catalysed by aldehyde dehydrogenase: CGZ69_24155.
  Ethanol <=> Acetaldehyde. Ethanol + NADP+ <=> Acetaldehyde + NADPH + H+ (R00746, EC 1.1.1.2). Catalysed by alcohol dehydrogenase (NADP+): CGZ69_22285.
  Ethanol <=> Acetaldehyde. Ethanol + NAD+ <=> Acetaldehyde + NADH + H+ (R00754, EC 1.1.1.1). Catalysed by S-(hydroxymethyl)glutathione dehydrogenase / alcohol dehydrogenase: CGZ69_07090, CGZ69_10330, CGZ69_32360; alcohol dehydrogenase, propanol-preferring: CGZ69_30750.
  D-Glucose => alpha-D-Glucose 6-phosphate. Protein N(pi)-phospho-L-histidine + D-Glucose <=> Protein histidine + alpha-D-Glucose 6-phosphate (R02738, EC 2.7.1.199). Catalysed by sugar PTS system EIIA component: CGZ69_05410.
  Salicin => Salicin 6-phosphate. Protein N(pi)-phospho-L-histidine + Salicin <=> Protein histidine + Salicin 6-phosphate (R04394, EC 2.7.1.-). Catalysed by sugar PTS system EIIA component: CGZ69_05410.
  Salicin 6-phosphate => beta-D-Glucose 6-phosphate. Salicin 6-phosphate + H2O <=> Salicyl alcohol + beta-D-Glucose 6-phosphate (R05134, EC 3.2.1.86). Catalysed by 6-phospho-beta-glucosidase: CGZ69_12175, CGZ69_31435.
  Arbutin => Arbutin 6-phosphate. Protein N(pi)-phospho-L-histidine + Arbutin <=> Protein histidine + Arbutin 6-phosphate (R05132, EC 2.7.1.-). Catalysed by sugar PTS system EIIA component: CGZ69_05410.
  Arbutin 6-phosphate => beta-D-Glucose 6-phosphate. Arbutin 6-phosphate + H2O <=> Hydroquinone + beta-D-Glucose 6-phosphate (R05133, EC 3.2.1.86). Catalysed by 6-phospho-beta-glucosidase: CGZ69_12175, CGZ69_31435.

Modules complete in this genome
  Pyruvate oxidation, pyruvate => acetyl-CoA (M00307)
